Vitamin B6 metabolism in unclassified Muribaculaceae (metagenomic species pangenome msp_0511)
Subsystem of Gut microbiome atlas model msp_0511, a genome-scale metabolic model of unclassified Muribaculaceae (metagenomic species pangenome msp_0511). It holds 7 reactions.
The model file names no subsystems; reactions are grouped by the subsystem or pathway that their identifiers have in BiGG, VMH, KEGG or MetaCyc, so a group may be only a fragment of its pathway.

reaction | equation | compartment | EC | gene rule | PMID
rxn00124: ATP:pyridoxal 5'-phosphotransferase | ATP + Pyridoxal -> ADP + Pyridoxal phosphate | cytosol | 2.7.1.35 | - | -
rxn02939: 4-phospho-D-erythronate:NAD+ 2-oxidoreductase | NAD + 4-Phosphoerythronate <-> NADH + H+ + 2-Oxo-3-hydroxy-4-phosphobutanoate | cytosol | 1.1.1.290 | - | -
rxn03445: O-Phospho-4-hydroxy-L-threonine:2-oxoglutarate aminotransferase | 2-Oxoglutarate + 4-(Phosphonooxy)-threonine <-> L-Glutamate + 2-Oxo-3-hydroxy-4-phosphobutanoate | cytosol | 2.6.1.52 | - | -
rxn03446: O-Phospho-4-hydroxy-L-threonine phospho-lyase (adding water) | H2O + 4-(Phosphonooxy)-threonine -> Phosphate + H+ + 4-Hydroxy-L-threonine | cytosol | 4.2.3.1 | - | -
rxn03951: NAD-dependent threonine 4-phosphate dehydrogenase | NAD + 4-(Phosphonooxy)-threonine <-> NADH + H+ + 2-Amino-3-oxo-4-phosphonooxybutyrate | cytosol | 1.1.1.262 | - | -
rxn05116 | H+ + 2-Amino-3-oxo-4-phosphonooxybutyrate -> CO2 + 3-Amino-2-oxopropyl phosphate | cytosol | - | - | -
rxn04070: pyridoxine 5'-phosphate synthase | 1-deoxy-D-xylulose5-phosphate + 3-Amino-2-oxopropyl phosphate -> 2 H2O + Phosphate + 2 H+ + Pyridoxine phosphate | cytosol | 2.6.99.2 | - | -